IMP biosynthesis via de novo pathway in Salinicola socius

Class: Purine metabolism. Proteins placed by automatic annotation (unreviewed entries).

Sub-pathway: IMP from 5-formamido-1-(5-phospho-D-ribosyl)imidazole-4-carboxamide
Step 1 of 1: IMP cyclohydrolase (EC 3.5.4.10); phosphoribosylaminoimidazolecarboxamide formyltransferase (EC 2.1.2.3). Genes: purH (BTW07_11240, A0A1Q8SR05)
  IMP + H2O = 5-formamido-1-(5-phospho-D-ribosyl)imidazole-4-carboxamide [RHEA:18445]
  (6R)-10-formyltetrahydrofolate + 5-amino-1-(5-phospho-beta-D-ribosyl)imidazole-4-carboxamide = 5-formamido-1-(5-phospho-D-ribosyl)imidazole-4-carboxamide + (6S)-5,6,7,8-tetrahydrofolate [RHEA:22192]

Sub-pathway: N(1)-(5-phospho-D-ribosyl)glycinamide from 5-phospho-alpha-D-ribose 1-diphosphate
Step 1 of 2: amidophosphoribosyltransferase (EC 2.4.2.14). Genes: purF (BTW07_05045, A0A1Q8SVF5)
  5-phospho-beta-D-ribosylamine + L-glutamate + diphosphate = 5-phospho-alpha-D-ribose 1-diphosphate + L-glutamine + H2O [RHEA:14905]
Step 2 of 2: phosphoribosylamine--glycine ligase (EC 6.3.4.13). Genes: purD (BTW07_14075, A0A1Q8SPT6)
  5-phospho-beta-D-ribosylamine + glycine + ATP = N(1)-(5-phospho-beta-D-ribosyl)glycinamide + ADP + phosphate + H(+) [RHEA:17453]

Sub-pathway: N(2)-formyl-N(1)-(5-phospho-D-ribosyl)glycinamide from N(1)-(5-phospho-D-ribosyl)glycinamide (10-formyl THF route)
Step 1 of 1: phosphoribosylglycinamide formyltransferase 1 (EC 2.1.2.2). Genes: purN (BTW07_15810, A0A1Q8SP39)
  N(1)-(5-phospho-beta-D-ribosyl)glycinamide + (6R)-10-formyltetrahydrofolate = N(2)-formyl-N(1)-(5-phospho-beta-D-ribosyl)glycinamide + (6S)-5,6,7,8-tetrahydrofolate + H(+) [RHEA:15053]

Sub-pathway: 5-amino-1-(5-phospho-D-ribosyl)imidazole from N(2)-formyl-N(1)-(5-phospho-D-ribosyl)glycinamide
Step 1 of 2: phosphoribosylformylglycinamidine synthase (EC 6.3.5.3). Genes: purL (BTW07_06155, A0A1Q8SUV2)
  N(2)-formyl-N(1)-(5-phospho-beta-D-ribosyl)glycinamide + L-glutamine + ATP + H2O = 2-formamido-N(1)-(5-O-phospho-beta-D-ribosyl)acetamidine + L-glutamate + ADP + phosphate + H(+) [RHEA:17129]
Step 2 of 2: phosphoribosylformylglycinamidine cyclo-ligase (EC 6.3.3.1). Genes: purM (BTW07_15815, A0A1Q8SP93)
  2-formamido-N(1)-(5-O-phospho-beta-D-ribosyl)acetamidine + ATP = 5-amino-1-(5-phospho-beta-D-ribosyl)imidazole + ADP + phosphate + H(+) [RHEA:23032]

Sub-pathway: 5-amino-1-(5-phospho-D-ribosyl)imidazole-4-carboxylate from 5-amino-1-(5-phospho-D-ribosyl)imidazole (N5-CAIR route)
Step 1 of 2: 5-(carboxyamino)imidazole ribonucleotide synthase (EC 6.3.4.18). Genes: purK (BTW07_08130, A0A1Q8STQ3)
  5-amino-1-(5-phospho-beta-D-ribosyl)imidazole + hydrogencarbonate + ATP = 5-carboxyamino-1-(5-phospho-D-ribosyl)imidazole + ADP + phosphate + 2 H(+) [RHEA:19317]
Step 2 of 2: 5-(carboxyamino)imidazole ribonucleotide mutase (EC 5.4.99.18). Genes: purE (BTW07_08135, A0A1Q8STK6)
  5-carboxyamino-1-(5-phospho-D-ribosyl)imidazole + H(+) = 5-amino-1-(5-phospho-D-ribosyl)imidazole-4-carboxylate [RHEA:13193]

Sub-pathway: 5-amino-1-(5-phospho-D-ribosyl)imidazole-4-carboxamide from 5-amino-1-(5-phospho-D-ribosyl)imidazole-4-carboxylate
Step 1 of 2: phosphoribosylaminoimidazolesuccinocarboxamide synthase (EC 6.3.2.6). Genes: purC (BTW07_01620, A0A1Q8SXQ1)
  5-amino-1-(5-phospho-D-ribosyl)imidazole-4-carboxylate + L-aspartate + ATP = (2S)-2-[5-amino-1-(5-phospho-beta-D-ribosyl)imidazole-4-carboxamido]succinate + ADP + phosphate + 2 H(+) [RHEA:22628]
Step 2 of 2: adenylosuccinate lyase (EC 4.3.2.2). Genes: BTW07_09315 (A0A1Q8SSP1)
  (2S)-2-[5-amino-1-(5-phospho-beta-D-ribosyl)imidazole-4-carboxamido]succinate = 5-amino-1-(5-phospho-beta-D-ribosyl)imidazole-4-carboxamide + fumarate [RHEA:23920]
  N(6)-(1,2-dicarboxyethyl)-AMP = fumarate + AMP [RHEA:16853]

Sub-pathway: formate from 10-formyl-5,6,7,8-tetrahydrofolate
Step 1 of 1: formyltetrahydrofolate deformylase (EC 3.5.1.10). Genes: purU (BTW07_11860, A0A1Q8SRB5), purU (BTW07_10665, A0A1Q8SS09)
  (6R)-10-formyltetrahydrofolate + H2O = (6S)-5,6,7,8-tetrahydrofolate + formate + H(+) [RHEA:19833]
